A KEGG organism pathway
Organism: Ruminococcus lactaris (Prokaryotes > Bacteria > Clostridia > Mediterraneibacter)
Genes are placed on KEGG's reference pathway by orthology. The organism may not use every step.

Reactions
* dTDP-glucose => dTDP-4-oxo-6-deoxy-D-glucose. dTDP-glucose <=> dTDP-4-oxo-6-deoxy-D-glucose + H2O (R06513, EC 4.2.1.46). Catalysed by dTDP-glucose 4,6-dehydratase: rfbB (NQ541_02720).
* UDP-N-acetyl-alpha-D-glucosamine <=> UDP-N-acetyl-D-mannosamine (R00420, EC 5.1.3.14). Catalysed by UDP-N-acetylglucosamine 2-epimerase (non-hydrolysing): wecB (NQ541_07610).
* N-Acetyl-alpha-D-glucosamine 1-phosphate => UDP-N-acetyl-alpha-D-glucosamine. UTP + N-Acetyl-alpha-D-glucosamine 1-phosphate <=> Diphosphate + UDP-N-acetyl-alpha-D-glucosamine (R00416, EC 2.7.7.23). Catalysed by bifunctional UDP-N-acetylglucosamine pyrophosphorylase / glucosamine-1-phosphate N-acetyltransferase: NQ541_07090.

Other genes on the map
* galE (NQ541_04275): UDP-glucose 4-epimerase GalE [K01784; EC 5.1.3.2]
* glf (NQ541_09515): UDP-galactopyranose mutase [K01854; EC 5.4.99.9]

Name of this pathway: O-Antigen nucleotide sugar biosynthesis - Ruminococcus lactaris
KEGG pathway rlr00541
Class: Metabolism > Glycan biosynthesis and metabolism
